L-lysine biosynthesis via DAP pathway in Lentzea albidocapillata

Class: Amino-acid biosynthesis. Proteins placed by automatic annotation (unreviewed entries).

Sub-pathway: (S)-tetrahydrodipicolinate from L-aspartate
Step 1 of 4: aspartate kinase (EC 2.7.2.4). Genes: SAMN05660733_06310 (A0A1W2FID7)
  L-aspartate + ATP = 4-phospho-L-aspartate + ADP [RHEA:23776]
Step 2 of 4: aspartate-semialdehyde dehydrogenase (EC 1.2.1.11). Genes: asd (SAMN05660733_06309, A0A1W2FHE9)
  L-aspartate 4-semialdehyde + phosphate + NADP(+) = 4-phospho-L-aspartate + NADPH + H(+) [RHEA:24284]
Step 3 of 4: 4-hydroxy-tetrahydrodipicolinate synthase (EC 4.3.3.7). Genes: dapA (SAMN05660733_03645, A0A1W2E5C6), dapA (SAMN05660733_06941, A0A1W2FLF5)
  L-aspartate 4-semialdehyde + pyruvate = (2S,4S)-4-hydroxy-2,3,4,5-tetrahydrodipicolinate + H2O + H(+) [RHEA:34171]
Step 4 of 4: 4-hydroxy-tetrahydrodipicolinate reductase (EC 1.17.1.8). Genes: dapB (SAMN05660733_03628, A0A1W2E2W3)
  (S)-2,3,4,5-tetrahydrodipicolinate + NADP(+) + H2O = (2S,4S)-4-hydroxy-2,3,4,5-tetrahydrodipicolinate + NADPH + H(+) [RHEA:35331]
  (S)-2,3,4,5-tetrahydrodipicolinate + NAD(+) + H2O = (2S,4S)-4-hydroxy-2,3,4,5-tetrahydrodipicolinate + NADH + H(+) [RHEA:35323]

Sub-pathway: LL-2,6-diaminopimelate from (S)-tetrahydrodipicolinate (succinylase route)
Step 1 of 3: 2,3,4,5-tetrahydropyridine-2,6-dicarboxylate N-succinyltransferase (EC 2.3.1.117). Genes: dapD (SAMN05660733_06697, A0A1W2FKZ3)
  (S)-2,3,4,5-tetrahydrodipicolinate + succinyl-CoA + H2O = (S)-2-succinylamino-6-oxoheptanedioate + CoA [RHEA:17325]
Step 3 of 3: succinyl-diaminopimelate desuccinylase (EC 3.5.1.18). Genes: SAMN05660733_01532 (A0A1W2BUN2)
  N-succinyl-(2S,6S)-2,6-diaminopimelate + H2O = (2S,6S)-2,6-diaminopimelate + succinate [RHEA:22608]

Sub-pathway: DL-2,6-diaminopimelate from LL-2,6-diaminopimelate
Step 1 of 1: diaminopimelate epimerase (EC 5.1.1.7). Genes: dapF (SAMN05660733_04661, A0A1W2EXP1)
  (2S,6S)-2,6-diaminopimelate = meso-2,6-diaminopimelate [RHEA:15393]

Sub-pathway: L-lysine from DL-2,6-diaminopimelate
Step 1 of 1: diaminopimelate decarboxylase (EC 4.1.1.20). Genes: lysA (SAMN05660733_00498, A0A1W2A6G7), lysA (SAMN05660733_07489, A0A1W2FQT1)
  meso-2,6-diaminopimelate + H(+) = L-lysine + CO2 [RHEA:15101]
